L-lysine biosynthesis via DAP pathway in Pseudomonas indica

Class: Amino-acid biosynthesis. Proteins placed by automatic annotation (unreviewed entries).

Sub-pathway: (S)-tetrahydrodipicolinate from L-aspartate
Step 1 of 4: aspartate kinase (EC 2.7.2.4). Genes: SAMN05216186_12260 (A0A1G9KIU8)
  L-aspartate + ATP = 4-phospho-L-aspartate + ADP [RHEA:23776]
Step 2 of 4: aspartate-semialdehyde dehydrogenase (EC 1.2.1.11). Genes: asd (SAMN05216186_10785, A0A1G9C170)
  L-aspartate 4-semialdehyde + phosphate + NADP(+) = 4-phospho-L-aspartate + NADPH + H(+) [RHEA:24284]
Step 3 of 4: 4-hydroxy-tetrahydrodipicolinate synthase (EC 4.3.3.7). Genes: dapA (SAMN05216186_12240, A0A1G9KGC7)
  L-aspartate 4-semialdehyde + pyruvate = (2S,4S)-4-hydroxy-2,3,4,5-tetrahydrodipicolinate + H2O + H(+) [RHEA:34171]
Step 4 of 4: 4-hydroxy-tetrahydrodipicolinate reductase (EC 1.17.1.8). Genes: dapB (SAMN05216186_10981, A0A1G9DRN9)
  (S)-2,3,4,5-tetrahydrodipicolinate + NAD(+) + H2O = (2S,4S)-4-hydroxy-2,3,4,5-tetrahydrodipicolinate + NADH + H(+) [RHEA:35323]
  (S)-2,3,4,5-tetrahydrodipicolinate + NADP(+) + H2O = (2S,4S)-4-hydroxy-2,3,4,5-tetrahydrodipicolinate + NADPH + H(+) [RHEA:35331]

Sub-pathway: LL-2,6-diaminopimelate from (S)-tetrahydrodipicolinate (succinylase route)
Step 1 of 3: 2,3,4,5-tetrahydropyridine-2,6-dicarboxylate N-succinyltransferase (EC 2.3.1.117). Genes: dapD (SAMN05216186_10258, A0A1G8V0L5)
  (S)-2,3,4,5-tetrahydrodipicolinate + succinyl-CoA + H2O = (S)-2-succinylamino-6-oxoheptanedioate + CoA [RHEA:17325]
Step 3 of 3: succinyl-diaminopimelate desuccinylase (EC 3.5.1.18). Genes: dapE (SAMN05216186_10252, A0A1G8V022)
  N-succinyl-(2S,6S)-2,6-diaminopimelate + H2O = (2S,6S)-2,6-diaminopimelate + succinate [RHEA:22608]

Sub-pathway: DL-2,6-diaminopimelate from LL-2,6-diaminopimelate
Step 1 of 1: diaminopimelate epimerase (EC 5.1.1.7). Genes: dapF (SAMN05216186_101384, A0A1G8TL10)
  (2S,6S)-2,6-diaminopimelate = meso-2,6-diaminopimelate [RHEA:15393]

Sub-pathway: L-lysine from DL-2,6-diaminopimelate
Step 1 of 1: diaminopimelate decarboxylase (EC 4.1.1.20). Genes: lysA (SAMN05216186_101383, A0A1G8TID3)
  meso-2,6-diaminopimelate + H(+) = L-lysine + CO2 [RHEA:15101]
